Gut microbiome atlas model msp_0702: Selenocompound metabolism
Organism: unclassified Barnesiellaceae (metagenomic species pangenome msp_0702)
3 reactions.
The model file names no subsystems; reactions are grouped by the subsystem or pathway that their identifiers have in BiGG, VMH, KEGG or MetaCyc, so a group may be only a fragment of its pathway.

1. ATP:sulfate adenylyltransferase, EC 2.7.7.4
   ATP + Selenate <=> PPi + Adenylylselenate  (cytosol)

2. Selenocystathionine L-homocysteine-lyase (deaminating), EC 4.4.1.8
   H2O + Selenocystathionine => NH3 + Pyruvate + Selenohomocysteine  (cytosol)

3. Hydrogen selenide:NADP+ oxidoreductase, EC 1.8.1.-
   3 NADPH + 3 H+ + Selenite => 3 H2O + 3 NADP + Selenide  (cytosol)